Hydrogen sulfide biosynthesis in Mycobacterium novum

Class: Sulfur metabolism. Proteins placed by automatic annotation (unreviewed entries).

Sub-pathway: sulfite from sulfate
Step 1 of 3: sulfate adenylyltransferase (EC 2.7.7.4). Genes: cysD (MNVM_05790, A0A7I7JJ49)
  sulfate + ATP + H(+) = adenosine 5'-phosphosulfate + diphosphate [RHEA:18133]
Step 1 of 3: sulfate adenylyltransferase (EC 2.7.7.4); adenylyl-sulfate kinase (EC 2.7.1.25). Genes: cysNC (MNVM_05780, A0A7I7JHV3)
  sulfate + ATP + H(+) = adenosine 5'-phosphosulfate + diphosphate [RHEA:18133]
  adenosine 5'-phosphosulfate + ATP = 3'-phosphoadenylyl sulfate + ADP + H(+) [RHEA:24152]
